MapMan bin: Amino acid metabolism > biosynthesis > aspartate family > aspartate-derived amino acids > lysine > diaminopimelate epimerase
Species: Phyllostachys edulis
Database: MapMan bin assignment (PLAZA 5.0)
Identifier: 4.1.2.2.3.4
Parent bin: Amino acid metabolism > biosynthesis > aspartate family > aspartate-derived amino acids > lysine

Genes assigned to this bin (4):
PH02Gene11773 PH02Gene32170 PH02Gene12344 PH02Gene32458
